Organism: Xenorhabdus stockiae. Proteins placed by automatic annotation (unreviewed entries).

Sub-pathway: L-threonine from L-aspartate
Step 1 of 5: aspartate kinase (EC 2.7.2.4). Genes: Xsto_03693 (A0A2D0KB96)
  L-aspartate + ATP = 4-phospho-L-aspartate + ADP [RHEA:23776]
Step 1 of 5: aspartate kinase (EC 2.7.2.4); homoserine dehydrogenase (EC 1.1.1.3). Genes: Xsto_03144 (A0A2D0KLI6), Xsto_01213 (A0A2D0KS76)
  L-aspartate + ATP = 4-phospho-L-aspartate + ADP [RHEA:23776]
  L-homoserine + NAD(+) = L-aspartate 4-semialdehyde + NADH + H(+) [RHEA:15757]
  L-homoserine + NADP(+) = L-aspartate 4-semialdehyde + NADPH + H(+) [RHEA:15761]
Step 2 of 5: aspartate-semialdehyde dehydrogenase (EC 1.2.1.11). Genes: asd (Xsto_01367, A0A2D0KRU6)
  L-aspartate 4-semialdehyde + phosphate + NADP(+) = 4-phospho-L-aspartate + NADPH + H(+) [RHEA:24284]
Step 4 of 5: homoserine kinase (EC 2.7.1.39). Genes: thrB (Xsto_01212, A0A2D0KS73)
  L-homoserine + ATP = O-phospho-L-homoserine + ADP + H(+) [RHEA:13985]
Step 5 of 5: threonine synthase (EC 4.2.3.1). Genes: Xsto_01211 (A0A2D0KS80)
  O-phospho-L-homoserine + H2O = L-threonine + phosphate [RHEA:10840]

Pathway: L-threonine biosynthesis (amino-acid biosynthesis) in Xenorhabdus stockiae.
